Riboflavin metabolism - Streptococcus thermophilus MN-ZLW-002
KEGG pathway stw00740
Organism: Streptococcus thermophilus MN-ZLW-002 (Prokaryotes > Bacteria > Bacilli > Streptococcus)
Genes are placed on KEGG's reference pathway by orthology. The organism may not use every step.
Class: Metabolism > Metabolism of cofactors and vitamins

Reactions
  5-Amino-6-(5'-phospho-D-ribitylamino)uracil => 5-Amino-6-(1-D-ribitylamino)uracil. 5-Amino-6-(5'-phospho-D-ribitylamino)uracil + H2O <=> 5-Amino-6-(1-D-ribitylamino)uracil + Orthophosphate (R07280, EC 3.1.3.104). Catalysed by 5-amino-6-(5-phospho-D-ribitylamino)uracil phosphatase: Y1U_C0319.
  Riboflavin => FMN. ATP + Riboflavin <=> ADP + FMN (R00549, EC 2.7.1.26). Catalysed by riboflavin kinase / FMN adenylyltransferase: Y1U_C0903.
  FMN => FAD. ATP + FMN <=> Diphosphate + FAD (R00161, EC 2.7.7.2). Catalysed by riboflavin kinase / FMN adenylyltransferase: Y1U_C0903.
  FMN => Reduced FMN. Reduced FMN + NADP+ <=> FMN + NADPH + H+ (R05706, EC 1.5.1.38). Catalysed by FMN reductase (NADPH): Y1U_C0780.
  Dimethylallyl diphosphate => Dimethylallyl phosphate. Dimethylallyl diphosphate + H2O <=> Dimethylallyl phosphate + Orthophosphate (R12896, EC 3.6.1.-). Catalysed by ADP-ribose diphosphatase: Y1U_C0539.

Compounds on the reference map, across all species
FAD; GTP; FMN; D-Ribulose 5-phosphate; Dimethylallyl diphosphate; Riboflavin; Ribitol; Reduced riboflavin; 5-Amino-6-(5'-phosphoribosylamino)uracil; 2,5-Diamino-6-(5-phospho-D-ribosylamino)pyrimidin-4(3H)-one; FADH2; Prenol; Lumichrome; Reduced FMN; Dimethylbenzimidazole; 6,7-Dimethyl-8-(D-ribityl)lumazine; 5-Amino-6-(5'-phospho-D-ribitylamino)uracil; 5-Amino-6-(1-D-ribitylamino)uracil; 7-Hydroxy-6-methyl-8-ribityllumazine; L-3,4-Dihydroxybutan-2-one 4-phosphate; 2-Amino-5-formylamino-6-(5-phospho-D-ribosylamino)pyrimidin-4(3H)-one; 2,5-Diamino-6-(5-phospho-D-ribitylamino)pyrimidin-4(3H)-one; Dimethylallyl phosphate; Prenylated FMNH2

Related pathways
  Pentose phosphate pathway; Pentose and glucuronate interconversions; Purine metabolism; Porphyrin metabolism; Terpenoid backbone biosynthesis
